A KEGG organism pathway
Organism: Paludibacterium flexuosum (Prokaryotes > Bacteria > Betaproteobacteria > Paludibacterium)
The steps and any description are KEGG's general ones. This genome's genes are matched to them by orthology.
Only part of this genome's gene assignments is listed here.

Genes:
  dnaN (THUN1379_21140): DNA polymerase III subunit beta [K02338; EC 2.7.7.7]

This pathway is Mismatch repair - Paludibacterium flexuosum.
KEGG pathway pflx03430
Class: Genetic Information Processing > Replication and repair
